L-methionine biosynthesis via de novo pathway in Eubucco bourcierii

Class: Amino-acid biosynthesis. Proteins placed by automatic annotation (unreviewed entries).

Sub-pathway: L-methionine from L-homocysteine (MetH route)
Step 1 of 1: methionine synthase (EC 2.1.1.13). Genes: Mtr_1 (EUBBOU_R08056, A0A7K8Y6L3)
  (6S)-5-methyl-5,6,7,8-tetrahydrofolate + L-homocysteine = (6S)-5,6,7,8-tetrahydrofolate + L-methionine [RHEA:11172]

Not placed at a step:
Other members. Genes: Bhmt (EUBBOU_R13120, A0A7K8XCW3)
